Fatty acid activation in Afifella marina DSM 2698
Subsystem of EMBL GEMs Afifella marina DSM 2698, a genome-scale metabolic model of Afifella marina DSM 2698. It holds 3 reactions and 1 gene.
The model file names no subsystems; reactions are grouped by the subsystem or pathway that their identifiers have in BiGG, VMH, KEGG or MetaCyc, so a group may be only a fragment of its pathway.

1. Fatty acid  CoA ligase  hexadecanoate, EC 6.2.1.3
   ATP + CoA + Hexadecanoate (n-C16:0) -> AMP + Palmitoyl-CoA (n-C16:0CoA) + Diphosphate  (cytosol)
   Genes: WP_092812113.1

2. Fatty acid  CoA ligase  hexadecenoate
   ATP + CoA + Hexadecenoate (n-C16:1) -> AMP + Hexadecenoyl-CoA (n-C16:1CoA) + Diphosphate  (cytosol)
   Genes: WP_092812113.1

3. Fatty acid  CoA ligase  octadecenoate
   ATP + CoA + Octadecenoate (n-C18:1) -> AMP + Octadecenoyl-CoA (n-C18:1CoA) + Diphosphate  (cytosol)
   Genes: WP_092812113.1